MapMan bin: Protein biosynthesis > ribosome biogenesis > large ribosomal subunit (LSU) > LSU proteome > component RPL22
Species: Actinidia chinensis
Database: MapMan bin assignment (PLAZA 5.0)
Identifier: 17.1.2.1.22
Parent bin: Protein biosynthesis > ribosome biogenesis > large ribosomal subunit (LSU) > LSU proteome

Genes assigned to this bin (5):
Actinidia16820, Actinidia40287, Actinidia24355, Actinidia01487, Actinidia21499
